A KEGG organism pathway
Organism: Serratia nematodiphila (Prokaryotes > Bacteria > Enterobacteria > Serratia)
Projected from a reference pathway through KEGG orthologs, so not all of it need apply to this organism.

Genes:
* ppiA (NLX84_23315): peptidylprolyl isomerase A [K03767; EC 5.2.1.8]

Name of this pathway: Viral life cycle - HIV-1 - Serratia nematodiphila
KEGG pathway snem03250
Class: Genetic Information Processing > Information processing in viruses
